# Aminobenzoate degradation - Rhizobium laguerreae
KEGG pathway rlw00627
Organism: Rhizobium laguerreae (Prokaryotes > Bacteria > Alphaproteobacteria > Rhizobium)
Projected from a reference pathway through KEGG orthologs, so not all of it need apply to this organism.
Class: Metabolism > Xenobiotics biodegradation and metabolism

## Reactions
Benzoyl phosphate => Benzoate. Benzoyl phosphate + H2O <=> Benzoate + Orthophosphate (R01421, EC 3.6.1.7). Catalysed by acylphosphatase: RlegWSM1455_11215.
Crotonoyl-CoA => (S)-3-Hydroxybutanoyl-CoA. (S)-3-Hydroxybutanoyl-CoA <=> Crotonoyl-CoA + H2O (R03026, EC 4.2.1.17). Catalysed by enoyl-CoA hydratase: RlegWSM1455_23915.
Benzonitrile => Benzamide. Benzonitrile + H2O <=> Benzamide (R05596, EC 4.2.1.84). Catalysed by nitrile hydratase subunit alpha: nthA (RlegWSM1455_14015); nitrile hydratase subunit beta: nthB (RlegWSM1455_14010).
Benzamide => Benzoate. Benzamide + H2O <=> Benzoate + Ammonia (R05590, EC 3.5.1.4). Catalysed by amidase: RlegWSM1455_30925, RlegWSM1455_32375, RlegWSM1455_32280.
